Glyoxylate cycle in Massariosphaeria phaeospora

Class: Carbohydrate metabolism. Proteins placed by automatic annotation (unreviewed entries).

Sub-pathway: (S)-malate from isocitrate
Step 2 of 2: malate synthase (EC 2.3.3.9). Genes: BDV95DRAFT_490907 (A0A7C8IFL4)
  glyoxylate + acetyl-CoA + H2O = (S)-malate + CoA + H(+) [RHEA:18181]
